# O-Antigen nucleotide sugar biosynthesis - Halomonas beimenensis
KEGG pathway hbe00541
Organism: Halomonas beimenensis (Prokaryotes > Bacteria > other Gammaproteobacteria > Halomonas)
Projected from a reference pathway through KEGG orthologs, so not all of it need apply to this organism.
Class: Metabolism > Glycan biosynthesis and metabolism

[ADP-LDmanHep biosynthesis, sedoheptulose-7P => ADP-LDmanHep (module M00064, complete in this genome)]
1. Sedoheptulose 7-phosphate <=> D-glycero-beta-D-manno-Heptose 7-phosphate (R05645, EC 5.3.1.28). Catalysed by D-sedoheptulose 7-phosphate isomerase: gmhA1 (BEI_1198), gmhA2 (BEI_1278).
2. D-glycero-beta-D-manno-Heptose 7-phosphate => D-glycero-beta-D-manno-Heptose 1,7-bisphosphate. ATP + D-glycero-beta-D-manno-Heptose 7-phosphate <=> ADP + D-glycero-beta-D-manno-Heptose 1,7-bisphosphate (R05646, EC 2.7.1.167). Catalysed by D-beta-D-heptose 7-phosphate kinase / D-beta-D-heptose 1-phosphate adenosyltransferase: gmhC (BEI_0016).
3. D-glycero-beta-D-manno-Heptose 1,7-bisphosphate => D-glycero-beta-D-manno-Heptose 1-phosphate. D-glycero-beta-D-manno-Heptose 1,7-bisphosphate + H2O <=> D-glycero-beta-D-manno-Heptose 1-phosphate + Orthophosphate (R05647, EC 3.1.3.82). Catalysed by D-glycero-D-manno-heptose 1,7-bisphosphate phosphatase: gmhB (BEI_0005).
4. D-glycero-beta-D-manno-Heptose 1-phosphate => ADP-D-glycero-beta-D-manno-heptose. ATP + D-glycero-beta-D-manno-Heptose 1-phosphate <=> Diphosphate + ADP-D-glycero-beta-D-manno-heptose (R05644, EC 2.7.7.70). Catalysed by D-beta-D-heptose 7-phosphate kinase / D-beta-D-heptose 1-phosphate adenosyltransferase: gmhC.
5. ADP-D-glycero-beta-D-manno-heptose <=> ADP-L-glycero-beta-D-manno-heptose (R05176, EC 5.1.3.20). Catalysed by ADP-L-glycero-D-manno-heptose 6-epimerase: gmhD (BEI_0008).

[CMP-KDO biosynthesis, ribulose-5P => CMP-KDO (module M00063, complete in this genome)]
1. D-Ribulose 5-phosphate <=> D-Arabinose 5-phosphate. D-Arabinose 5-phosphate <=> D-Ribulose 5-phosphate (R01530, EC 5.3.1.13). Catalysed by arabinose-5-phosphate isomerase: kdsD (BEI_1175).
2. D-Arabinose 5-phosphate => 3-Deoxy-D-manno-octulosonate 8-phosphate. 3-Deoxy-D-manno-octulosonate 8-phosphate + Orthophosphate <=> Phosphoenolpyruvate + D-Arabinose 5-phosphate + H2O (R03254, EC 2.5.1.55). Catalysed by 2-dehydro-3-deoxyphosphooctonate aldolase (KDO 8-P synthase): kdsA (BEI_3158).
3. 3-Deoxy-D-manno-octulosonate 8-phosphate => 3-Deoxy-D-manno-octulosonate. 3-Deoxy-D-manno-octulosonate 8-phosphate + H2O <=> 3-Deoxy-D-manno-octulosonate + Orthophosphate (R03350, EC 3.1.3.45). Catalysed by 3-deoxy-D-manno-octulosonate 8-phosphate phosphatase (KDO 8-P phosphatase): kdsC (BEI_1174).
4. 3-Deoxy-D-manno-octulosonate => CMP-3-deoxy-D-manno-octulosonate. CTP + 3-Deoxy-D-manno-octulosonate <=> Diphosphate + CMP-3-deoxy-D-manno-octulosonate (R03351, EC 2.7.7.38). Catalysed by 3-deoxy-manno-octulosonate cytidylyltransferase (CMP-KDO synthetase): kdsB (BEI_1235).

[dTDP-L-Rha biosynthesis, Glc-1P => dTDP-L-Rha (module M00793, complete in this genome)]
1. D-Glucose 1-phosphate => dTDP-glucose. dTTP + D-Glucose 1-phosphate <=> Diphosphate + dTDP-glucose (R02328, EC 2.7.7.24). Catalysed by glucose-1-phosphate thymidylyltransferase: BEI_1679.
2. dTDP-glucose => dTDP-4-oxo-6-deoxy-D-glucose. dTDP-glucose <=> dTDP-4-oxo-6-deoxy-D-glucose + H2O (R06513, EC 4.2.1.46). Catalysed by dTDP-glucose 4,6-dehydratase: BEI_1673.
3. dTDP-4-oxo-6-deoxy-D-glucose <=> dTDP-4-dehydro-beta-L-rhamnose (R06514, EC 5.1.3.13). Catalysed by dTDP-4-dehydrorhamnose 3,5-epimerase: rfbC (BEI_1680).
4. dTDP-4-dehydro-beta-L-rhamnose => dTDP-L-rhamnose. dTDP-L-rhamnose + NADP+ <=> dTDP-4-dehydro-beta-L-rhamnose + NADPH + H+ (R02777, EC 1.1.1.133). Catalysed by dTDP-4-dehydrorhamnose reductase: rfbD1 (BEI_1678), rfbD2 (BEI_3406).

[GDP-DDmanHep biosynthesis, sedoheptulose-7P => GDP-DDmanHep (module M01028, partly present)]
1. Sedoheptulose 7-phosphate <=> D-glycero-alpha-D-manno-Heptose 7-phosphate (R09769, EC 5.3.1.28). Catalysed by D-sedoheptulose 7-phosphate isomerase: gmhA1, gmhA2.
2. D-glycero-alpha-D-manno-Heptose 7-phosphate => D-glycero-alpha-D-manno-Heptose 1,7-bisphosphate. Reaction R09770. No gene is listed for this step.
3. D-glycero-alpha-D-manno-Heptose 1,7-bisphosphate => D-glycero-alpha-D-manno-Heptose 1-phosphate. D-glycero-alpha-D-manno-Heptose 1,7-bisphosphate + H2O <=> D-glycero-alpha-D-manno-Heptose 1-phosphate + Orthophosphate (R09771, EC 3.1.3.83). Catalysed by D-glycero-D-manno-heptose 1,7-bisphosphate phosphatase: gmhB.
4. D-glycero-alpha-D-manno-Heptose 1-phosphate => GDP-D-glycero-alpha-D-manno-heptose. Reaction R09772. No gene is listed for this step.

[Further reactions]
  UDP-N-acetyl-alpha-D-glucosamine => UDP-2-acetamido-4-dehydro-2,6-dideoxyglucose. UDP-N-acetyl-alpha-D-glucosamine <=> UDP-2-acetamido-4-dehydro-2,6-dideoxyglucose + H2O (R10266, EC 4.2.1.135). Catalysed by UDP-N-acetylglucosamine 4,6-dehydratase: BEI_1706.
  UDP-glucose => UDP-glucuronate. UDP-glucose + H2O + 2 NAD+ <=> UDP-glucuronate + 2 NADH + 2 H+ (R00286, EC 1.1.1.22). Catalysed by UDPglucose 6-dehydrogenase: BEI_1698, BEI_1701, BEI_1852.
  CDP-4-dehydro-6-deoxy-D-glucose => CDP-4-dehydro-3,6-dideoxy-D-glucose. CDP-4-dehydro-3,6-dideoxy-D-glucose + NAD+ + H2O <=> CDP-4-dehydro-6-deoxy-D-glucose + NADH + H+ (R03391, EC 1.17.1.1). Catalysed by CDP-4-dehydro-6-deoxyglucose reductase, E3: ascD (BEI_3195).
  CDP-4-dehydro-6-deoxy-D-glucose => CDP-4-dehydro-3,6-dideoxy-D-glucose. CDP-4-dehydro-3,6-dideoxy-D-glucose + NADP+ + H2O <=> CDP-4-dehydro-6-deoxy-D-glucose + NADPH + H+ (R03392, EC 1.17.1.1). Catalysed by CDP-4-dehydro-6-deoxyglucose reductase, E3: ascD.
  dTDP-4-oxo-6-deoxy-D-glucose => dTDP-4-amino-4,6-dideoxy-D-galactose. dTDP-4-amino-4,6-dideoxy-D-galactose + 2-Oxoglutarate <=> dTDP-4-oxo-6-deoxy-D-glucose + L-Glutamate (R04438, EC 2.6.1.59). Catalysed by dTDP-4-amino-4,6-dideoxygalactose transaminase: wecE (BEI_1676).
  dTDP-4-amino-4,6-dideoxy-D-glucose => dTDP-4-acetamido-4,6-dideoxy-D-glucose. Acetyl-CoA + dTDP-4-amino-4,6-dideoxy-D-glucose <=> CoA + dTDP-4-acetamido-4,6-dideoxy-D-glucose (R10174, EC 2.3.1.209). Catalysed by dTDP-4-amino-4,6-dideoxy-D-glucose acyltransferase: lacA (BEI_1675).
  D-Mannose 1-phosphate <=> GDP-mannose. GTP + D-Mannose 1-phosphate <=> Diphosphate + GDP-mannose (R00885, EC 2.7.7.13). Catalysed by mannose-1-phosphate guanylyltransferase: manC (BEI_1692).
  D-Glucose 1-phosphate <=> UDP-glucose. UTP + D-Glucose 1-phosphate <=> Diphosphate + UDP-glucose (R00289, EC 2.7.7.9). Catalysed by UTP--glucose-1-phosphate uridylyltransferase: BEI_1853.
  N-Acetyl-alpha-D-glucosamine 1-phosphate => UDP-N-acetyl-alpha-D-glucosamine. UTP + N-Acetyl-alpha-D-glucosamine 1-phosphate <=> Diphosphate + UDP-N-acetyl-alpha-D-glucosamine (R00416, EC 2.7.7.23). Catalysed by bifunctional UDP-N-acetylglucosamine pyrophosphorylase / glucosamine-1-phosphate N-acetyltransferase: glmU (BEI_3764).

[Modules complete in this genome]
  CMP-KDO biosynthesis, ribulose-5P => CMP-KDO (M00063)
  ADP-LDmanHep biosynthesis, sedoheptulose-7P => ADP-LDmanHep (M00064)
  dTDP-L-Rha biosynthesis, Glc-1P => dTDP-L-Rha (M00793)
